# Mycolic acid biosynthesis - Candidatus Tenderia electrophaga
KEGG pathway tee00074
Organism: Candidatus Tenderia electrophaga (Prokaryotes > Bacteria > other Gammaproteobacteria > Tenderia)
Genes are placed on KEGG's reference pathway by orthology. The organism may not use every step.
Class: Metabolism > Lipid metabolism

Mycolic acids are alpha-alkyl, beta-hydroxy long-chain fatty acids, which are essential components of the cell walls of mycobacteria and related bacteria such as Nocardia and Rhodococcus. The structures of mycolic acids are composed of a meromycolic chain and an alpha-branch. Functional groups and carbon chain lengths vary depending on the genus, species and strain levels of bacteria. Corynebacteria also synthesize mycolic acids, called corynomycolic acids, which are shorter and less modified than mycobacterial mycolic acids. In mycobacteria, the biosynthetic pathway starts with de novo synthesis and elongation of fatty acids by FAS I and FAS II, respectively. FAS II products undergo further elongation, desaturation and modification to produce meromycolic acids, while carboxylation of very-long-chain acyl-CoA further elongated by FAS I yields carboxyacyl-CoA (alpha-branch). Mycolic beta-ketoester formed by condensation of the activated meromycolic chain and the carboxylated acyl chain, upon reduction, leads to the mature mycolate, TMM (trehalose monomycolate). Mycolyltransferase (Ag85) then catalyzes the transfer of a mycolate from TMM to the cell wall arabinogalactan and to other TMMs to form mAGP and TDM (trehalose dimycolate), respectively.

Reactions
  Malonyl-CoA + Acyl-carrier protein => Malonyl-[acyl-carrier protein]. Malonyl-CoA + Acyl-carrier protein <=> CoA + Malonyl-[acyl-carrier protein] (R01626, EC 2.3.1.39). Catalysed by [acyl-carrier-protein] S-malonyltransferase: Tel_09470.
  Apo-[acyl-carrier protein] => Acyl-carrier protein. CoA + Apo-[acyl-carrier protein] <=> Adenosine 3',5'-bisphosphate + Acyl-carrier protein (R01625, EC 2.7.8.7). Catalysed by holo-[acyl-carrier protein] synthase: Tel_07620.

Other genes on the map
  Tel_09460: acyl carrier protein [K02078]
